Hippo signaling pathway - fly - Trematomus bernacchii (emerald rockcod)
KEGG pathway tben04391
Organism: Trematomus bernacchii (emerald rockcod) (Eukaryotes > Animals > Fishes > other Teleostei)
Projected from a reference pathway through KEGG orthologs, so not all of it need apply to this organism.
Class: Environmental Information Processing > Signal transduction

[Interactions and regulation (reference wiring, genes placed by orthology)]
- csnk1e/117492602 [CSNK1E] activates 117485263 [FAT4] by phosphorylation.
- lix1l activates 117485263 [FAT4].
- llgl2/llgl1 inhibits prkci.
- prkci indirectly activates rassf2b/rassf4a.
- rassf2b/rassf4a inhibits stk3.
- stk3 activates lats1/lats2 and mob1a/117476456 [MOB1] by phosphorylation.
- lats1/lats2 inhibits yap1/117490367 [YAP1] by phosphorylation.
- actb1 group (actb1, 117472993 [ACTB_G1], 117492174 [ACTB_G1], 117492175 [ACTB_G1]) indirectly inhibits lats1/lats2.
- rereb/rerea binds 117485263 [FAT4].
- fjx1 activates 117485263 [FAT4].
- tp63 activates stk3.
- mapk9 group (mapk9, mapk10, mapk8b, mapk8a) indirectly inhibits lats1/lats2.
- nf2a/nf2b binds wwc1.
- nf2a/nf2b activates sav1.
- wwc1 activates sav1.
- The complex of yap1/117490367 [YAP1] + tead1b group (tead1b, tead1a, tead3a, 117489603 [TEAD], 117497430 [TEAD]) induces expression of ccne1/ccne2/117478094 [CCNE], myca/117472040 [MYC], wwc1, fjx1 and wnt1.
- limd1a/ajuba/wtip inhibits sav1 and lats1/lats2.
- llgl2/llgl1 indirectly inhibits yap1/117490367 [YAP1].
- The complex of tshz3b group (tshz3b, tshz1, tshz3a, 117480218 [TSHZ], 117483469 [TSHZ]) + yap1/117490367 [YAP1] induces expression of myca/117472040 [MYC].

[Genes]
- wnt1 (117494442): wingless-type MMTV integration site family, member 1 [K03209]
- ppp2r1bb (117470339): serine/threonine-protein phosphatase 2A 65 kDa regulatory subunit A beta isoform [K03456]
- 117483768: partitioning defective protein 3 [K04237]
- 117483951: partitioning defective protein 3 [K04237]
- ppp2r2aa (117472665): serine/threonine-protein phosphatase 2A 55 kDa regulatory subunit B alpha isoform [K04354]
- ppp2r2ca (117474810): protein phosphatase 2, regulatory subunit B, gamma a [K04354]
- ppp2r2ba (117475101): serine/threonine-protein phosphatase 2A 55 kDa regulatory subunit B beta isoform isoform X1 [K04354]
- 117477233: serine/threonine-protein phosphatase 2A 55 kDa regulatory subunit B gamma isoform [K04354]
- ppp2r2ab (117478888): serine/threonine-protein phosphatase 2A 55 kDa regulatory subunit B alpha isoform [K04354]
- ppp2r2d (117499635): serine/threonine-protein phosphatase 2A 55 kDa regulatory subunit B delta isoform [K04354]
- 117472040: Myc proto-oncogene protein [K04377]
- myca (117494349): transcriptional regulator Myc-A [K04377]
- 117472996: serine/threonine-protein phosphatase 2A catalytic subunit beta isoform [K04382; EC 3.1.3.16]
- 117475080: serine/threonine-protein phosphatase 2A catalytic subunit alpha isoform-like [K04382; EC 3.1.3.16]
- ppp2cab (117490736): serine/threonine-protein phosphatase 2A catalytic subunit alpha isoform [K04382; EC 3.1.3.16]
- stk3 (117478427): serine/threonine-protein kinase 3 isoform X1 [K04412]
- mapk9 (117475749): mitogen-activated protein kinase 9 [K04440; EC 2.7.11.24]
- mapk10 (117476691): mitogen-activated protein kinase 10 isoform X1 [K04440; EC 2.7.11.24]
- mapk8b (117486395): LOW QUALITY PROTEIN: mitogen-activated protein kinase 8 [K04440; EC 2.7.11.24]
- mapk8a (117499592): mitogen-activated protein kinase 8 isoform X1 [K04440; EC 2.7.11.24]
- smad1 (117482390): mothers against decapentaplegic homolog 1 [K04676]
- rereb (117489342): arginine-glutamic acid dipeptide repeats protein [K05628]
- rerea (117494115): arginine-glutamic acid dipeptide repeats protein [K05628]
- 117472993: actin beta/gamma 1 [K05692]
- actb1 (117481558): LOW QUALITY PROTEIN: actin, cytoplasmic 1 [K05692]
- 117492174: actin, cytoplasmic 1 [K05692]
- 117492175: actin, cytoplasmic 1-like [K05692]
- prkci (117500250): protein kinase C iota type [K06069; EC 2.7.11.13]
- pals1a (117486717): MAGUK p55 subfamily member 5 [K06091]
- pals1b (117487058): MAGUK p55 subfamily member 5 [K06091]
- 117478275: LOW QUALITY PROTEIN: partitioning defective 6 homolog gamma-like [K06093]
- pard6a (117491853): partitioning defective 6 homolog alpha [K06093]
- pard6b (117494362): partitioning defective 6 homolog beta [K06093]
- llgl2 (117484700): LLGL scribble cell polarity complex component 2 isoform X1 [K06094]
- llgl1 (117492211): lethal(2) giant larvae protein homolog 1 [K06094]
- si:dkey-92j12.5 (117482221): multiple PDZ domain protein [K06095]
- 117487888: multiple PDZ domain protein [K06095]
- 117478094: G1/S-specific cyclin-E2-like [K06626]
- ccne1 (117491130): G1/S-specific cyclin-E1 [K06626]
- ccne2 (117496443): G1/S-specific cyclin-E2 [K06626]
- 117477027: 14-3-3 protein epsilon [K06630]
- 117490066: 14-3-3 protein epsilon-like [K06630]
- 117476456: MOB kinase activator 1 [K06685]
- mob1a (117496832): MOB kinase activator 1 [K06685]
- lats1 (117486972): serine/threonine-protein kinase LATS1 [K08791; EC 2.7.11.1]
- lats2 (117495151): LOW QUALITY PROTEIN: serine/threonine-protein kinase LATS2 [K08791; EC 2.7.11.1]
- csnk1e (117473363): casein kinase I isoform X1 [K08960; EC 2.7.11.1]
- 117492602: casein kinase I [K08960; EC 2.7.11.1]
- tshz3b (117472059): teashirt [K09236]
- tshz1 (117478330): teashirt [K09236]
- 117480218: teashirt [K09236]
- 117483469: teashirt [K09236]
- tshz3a (117491781): teashirt [K09236]
- tead1b (117471339): transcriptional enhancer factor [K09448]
- 117489603: transcriptional enhancer factor [K09448]
- tead1a (117491241): transcriptional enhancer factor [K09448]
- tead3a (117494071): transcriptional enhancer factor [K09448]
- 117497430: transcriptional enhancer factor [K09448]
- rassf2b (117472944): Ras association domain-containing protein 2/4 [K09851]
- rassf4a (117499489): Ras association domain-containing protein 2/4 [K09851]
- tp63 (117497710): tumor protein p63 [K10149]
- 117495918: disks large homolog 1-like isoform X1 [K12076]
- 117498820: LOW QUALITY PROTEIN: discs large homolog 1-like protein [K12076]
- scrib (117496715): protein scribble [K16175]
- 117473931: 14-3-3 protein beta/alpha-like [K16197]
- 117477965: 14-3-3-like protein [K16197]
- 117479510: 14-3-3 protein beta/alpha-1 [K16197]
- 117497386: 14-3-3-like protein [K16197]
- ywhaba (117497879): 14-3-3 protein beta/alpha-A [K16197]
- 117485263: protocadherin Fat 4 [K16669]
- lix1l (117478268): LIX1-like protein [K16673]
- fjx1 (117491347): four-jointed box protein 1 [K16674]
- zdhhc18b (117478314): LOW QUALITY PROTEIN: palmitoyltransferase ZDHHC18b [K16675; EC 2.3.1.225]
- zdhhc18a (117480444): palmitoyltransferase ZDHHC18a isoform X1 [K16675; EC 2.3.1.225]
- zdhhc14 (117497605): probable palmitoyltransferase ZDHHC14 isoform X1 [K16675; EC 2.3.1.225]
- limd1b (117478126): lipoma-prefererred partner [K16676]
- lpp (117491043): lipoma-prefererred partner [K16676]
- limd1a (117480260): Wilms tumor protein 1-interacting protein [K16682]
- ajuba (117488095): LOW QUALITY PROTEIN: LIM domain-containing protein ajuba [K16682]
- wtip (117496686): Wilms tumor protein 1-interacting protein homolog [K16682]
- nf2a (117473104): merlin [K16684]
- nf2b (117490430): merlin [K16684]
- wwc1 (117490469): protein KIBRA [K16685]
- sav1 (117481371): scaffold protein salvador [K16686]
- yap1 (117468812): transcriptional coactivator YAP1 [K16687]
- 117490367: transcriptional coactivator YAP1 [K16687]
- 117473795: discs large protein 5 [K24050]
- dlg5a (117499514): discs large protein 5 [K24050]
